One subsystem of AGORA2 Comamonas aquatica NBRC 14918, a genome-scale metabolic model of Comamonas aquatica NBRC 14918, version 2.01: 126 reactions and 28 genes.

1. 2-methylpropionyl-ACPmalonyl-[acyl-carrier-protein] C-acyltransferase (decarboxylating), EC 2.3.1.41
   2-methylpropionyl-ACP,isobutyryl-ACP + H+ + Malonyl-[acyl-carrier protein] -> 4-methyl-3-oxo-pentanoyl-ACP + acyl carrier protein + CO2  (cytosol)
   Genes: (CA2_RS00435 or CA2_RS07520) and CA2_RS00415
   MetaNetX MNXR47568

2. 4-methyl-3-oxo-pentanoyl-ACPNADP+ oxidoreductase, EC 1.1.1.100
   4-methyl-3-oxo-pentanoyl-ACP + H+ + NADPH <-> 4-methyl-3-hydroxy-pentanoyl-ACP + NADP+  (cytosol)
   Genes: CA2_RS05545 or CA2_RS01040 or CA2_RS03145 or CA2_RS00425 or CA2_RS01590 or CA2_RS15930
   MetaNetX MNXR27684

3. 3-methylbutanoyl-ACPmalonyl-[acyl-carrier-protein] C-acyltransferase (decarboxylating), EC 2.3.1.41
   3-methylbutanoyl-ACP,isovaleryl-ACP + H+ + Malonyl-[acyl-carrier protein] -> 5-methyl-3-oxo-hexanoyl-ACP + acyl carrier protein + CO2  (cytosol)
   Genes: (CA2_RS00435 or CA2_RS07520) and CA2_RS00415
   MetaNetX MNXR47561

4. 5-methyl-3-oxo-hexanoyl-ACPNADP+ oxidoreductase, EC 1.1.1.100
   5-methyl-3-oxo-hexanoyl-ACP + H+ + NADPH <-> 5-methyl-3-hydroxy-hexanoyl-ACP + NADP+  (cytosol)
   Genes: CA2_RS01040 or CA2_RS01590 or CA2_RS00425 or CA2_RS03145 or CA2_RS15930 or CA2_RS05545
   MetaNetX MNXR27659

5. 5-methyl-3-hydroxy-hexanoyl-ACP hydro-lyase, EC 4.2.1.59
   5-methyl-3-hydroxy-hexanoyl-ACP -> 5-methyl-trans-hex-2-enoyl-ACP + H2O  (cytosol)
   MetaNetX MNXR27660

6. 5-methyl-trans-hex-2-enoyl-ACPNAD+ oxidoreductase (A-specific), EC 1.3.1.9
   5-methyl-trans-hex-2-enoyl-ACP + H+ + NADH -> 5-methyl-hexanoyl-ACP + NAD+  (cytosol)
   Genes: CA2_RS13825 or CA2_RS13600
   MetaNetX MNXR27713

7. 5-methyl-hexanoyl-ACPmalonyl-[acyl-carrier-protein] C-acyltransferase (decarboxylating), EC 2.3.1.41
   5-methyl-hexanoyl-ACP + H+ + Malonyl-[acyl-carrier protein] -> 7-methyl-3-oxo-octanoyl-ACP + acyl carrier protein + CO2  (cytosol)
   Genes: (CA2_RS00435 or CA2_RS07520) and CA2_RS00415
   MetaNetX MNXR47562

8. 7-methyl-3-oxo-octanoyl-ACPNADP+ oxidoreductase, EC 1.1.1.100
   7-methyl-3-oxo-octanoyl-ACP + H+ + NADPH <-> 7-methyl-3-hydroxy-octanoyl-ACP + NADP+  (cytosol)
   Genes: CA2_RS05545 or CA2_RS00425 or CA2_RS01040 or CA2_RS01590 or CA2_RS03145 or CA2_RS15930
   MetaNetX MNXR27663

9. 7-methyl-3-hydroxy-octanoyl-ACP hydro-lyase, EC 4.2.1.59
   7-methyl-3-hydroxy-octanoyl-ACP -> 7-methyl-trans-oct-2-enoyl-ACP + H2O  (cytosol)
   MetaNetX MNXR27664

10. 7-methyl-trans-oct-2-enoyl-ACPNAD+ oxidoreductase (A-specific), EC 1.3.1.9
   7-methyl-trans-oct-2-enoyl-ACP + H+ + NADH -> 7-methyl-octanoyl-ACP + NAD+  (cytosol)
   Genes: CA2_RS13600 or CA2_RS13825
   MetaNetX MNXR27714

11. 7-methyl-octanoyl-ACPmalonyl-[acyl-carrier-protein] C-acyltransferase (decarboxylating), EC 2.3.1.41
   7-methyl-octanoyl-ACP + H+ + Malonyl-[acyl-carrier protein] -> 9-methyl-3-oxo-decanoyl-ACP + acyl carrier protein + CO2  (cytosol)
   Genes: (CA2_RS07520 or CA2_RS00435) and CA2_RS00415
   MetaNetX MNXR47563

12. 9-methyl-3-oxo-decanoyl-ACPNADP+ oxidoreductase, EC 1.1.1.100
   9-methyl-3-oxo-decanoyl-ACP + H+ + NADPH <-> 9-methyl-3-hydroxy-decanoyl-ACP + NADP+  (cytosol)
   Genes: CA2_RS01040 or CA2_RS00425 or CA2_RS15930 or CA2_RS01590 or CA2_RS03145 or CA2_RS05545
   MetaNetX MNXR27667

13. 9-methyl-3-hydroxy-decanoyl-ACP hydro-lyase, EC 4.2.1.59
   9-methyl-3-hydroxy-decanoyl-ACP -> 9-methyl-trans-dec-2-enoyl-ACP + H2O  (cytosol)
   MetaNetX MNXR27668

14. 9-methyl-trans-dec-2-enoyl-ACPNAD+ oxidoreductase (A-specific), EC 1.3.1.9
   9-methyl-trans-dec-2-enoyl-ACP + H+ + NADH -> 9-methyl-decanoyl-ACP + NAD+  (cytosol)
   Genes: CA2_RS13825 or CA2_RS13600
   MetaNetX MNXR27715

15. 9-methyl-decanoyl-ACPmalonyl-[acyl-carrier-protein] C-acyltransferase (decarboxylating), EC 2.3.1.41
   9-methyl-decanoyl-ACP + H+ + Malonyl-[acyl-carrier protein] -> 11-methyl-3-oxo-dodecanoyl-ACP + acyl carrier protein + CO2  (cytosol)
   Genes: CA2_RS00415 and (CA2_RS07520 or CA2_RS00435)
   MetaNetX MNXR47564

16. 11-methyl-3-oxo-dodecanoyl-ACPNADP+ oxidoreductase, EC 1.1.1.100
   11-methyl-3-oxo-dodecanoyl-ACP + H+ + NADPH <-> 11-methyl-3-hydroxy-dodecanoyl-ACP + NADP+  (cytosol)
   Genes: CA2_RS01040 or CA2_RS00425 or CA2_RS01590 or CA2_RS03145 or CA2_RS15930 or CA2_RS05545
   MetaNetX MNXR27671

17. 11-methyl-3-hydroxy-dodecanoyl-ACP hydro-lyase, EC 4.2.1.59
   11-methyl-3-hydroxy-dodecanoyl-ACP -> 11-methyl-trans-dodec-2-enoyl-ACP + H2O  (cytosol)
   MetaNetX MNXR27672

18. 11-methyl-trans-dodec-2-enoyl-ACPNAD+ oxidoreductase (A-specific), EC 1.3.1.9
   11-methyl-trans-dodec-2-enoyl-ACP + H+ + NADH -> 11-methyl-dodecanoyl-ACP + NAD+  (cytosol)
   Genes: CA2_RS13825 or CA2_RS13600
   MetaNetX MNXR27716

19. 11-methyl-dodecanoyl-ACPmalonyl-[acyl-carrier-protein] C-acyltransferase (decarboxylating), EC 2.3.1.41
   11-methyl-dodecanoyl-ACP + H+ + Malonyl-[acyl-carrier protein] -> 13-methyl-3-oxo-tetra-decanoyl-ACP + acyl carrier protein + CO2  (cytosol)
   Genes: (CA2_RS00435 or CA2_RS07520) and CA2_RS00415
   MetaNetX MNXR47565

20. 13-methyl-3-oxo-tetra-decanoyl-ACPNADP+ oxidoreductase, EC 1.1.1.100
   13-methyl-3-oxo-tetra-decanoyl-ACP + H+ + NADPH <-> 13-methyl-3-hydroxy-tetra-decanoyl-ACP + NADP+  (cytosol)
   Genes: CA2_RS05545 or CA2_RS03145 or CA2_RS01040 or CA2_RS00425 or CA2_RS01590 or CA2_RS15930
   MetaNetX MNXR27675

21. 13-methyl-3-hydroxy-tetra-decanoyl-ACP hydro-lyase, EC 4.2.1.59
   13-methyl-3-hydroxy-tetra-decanoyl-ACP -> 13-methyl-trans-tetra-dec-2-enoyl-ACP + H2O  (cytosol)
   MetaNetX MNXR27676

22. 13-methyl-trans-tetra-dec-2-enoyl-ACPNAD+ oxidoreductase (A-specific), EC 1.3.1.9
   13-methyl-trans-tetra-dec-2-enoyl-ACP + H+ + NADH -> 13-methyl-tetra-decanoyl-ACP + NAD+  (cytosol)
   Genes: CA2_RS13825 or CA2_RS13600
   MetaNetX MNXR27717

23. 13-methyl-tetra-decanoyl-ACPmalonyl-[acyl-carrier-protein] C-acyltransferase (decarboxylating), EC 2.3.1.41
   13-methyl-tetra-decanoyl-ACP + H+ + Malonyl-[acyl-carrier protein] -> 15-methyl-3-oxo-hexa-decanoyl-ACP + acyl carrier protein + CO2  (cytosol)
   Genes: (CA2_RS07520 or CA2_RS00435) and CA2_RS00415
   MetaNetX MNXR47566

24. 15-methyl-3-oxo-hexa-decanoyl-ACPNADP+ oxidoreductase, EC 1.1.1.100
   15-methyl-3-oxo-hexa-decanoyl-ACP + H+ + NADPH <-> 15-methyl-3-hydroxy-hexa-decanoyl-ACP + NADP+  (cytosol)
   Genes: CA2_RS05545 or CA2_RS00425 or CA2_RS01040 or CA2_RS03145 or CA2_RS01590 or CA2_RS15930
   MetaNetX MNXR27679

25. 15-methyl-3-hydroxy-hexa-decanoyl-ACP hydro-lyase, EC 4.2.1.59
   15-methyl-3-hydroxy-hexa-decanoyl-ACP -> 15-methyl-trans-hexa-dec-2-enoyl-ACP + H2O  (cytosol)
   MetaNetX MNXR27680

26. 15-methyl-trans-hexa-dec-2-enoyl-ACPNAD+ oxidoreductase (A-specific), EC 1.3.1.9
   15-methyl-trans-hexa-dec-2-enoyl-ACP + H+ + NADH -> 15-methyl-hexa-decanoyl-ACP + NAD+  (cytosol)
   Genes: CA2_RS13825 or CA2_RS13600
   MetaNetX MNXR27718

27. 4-methyl-3-oxo-hexanoyl-ACPmalonyl-[acyl-carrier-protein] C-acyltransferase (decarboxylating), EC 2.3.1.41
   2-methylbutanoyl-ACP,2-methylbutyryl-ACP + H+ + Malonyl-[acyl-carrier protein] -> 4-methyl-3-oxo-hexanoyl-ACP + acyl carrier protein + CO2  (cytosol)
   Genes: (CA2_RS07520 or CA2_RS00435) and CA2_RS00415
   MetaNetX MNXR47554

28. 4-methyl-3-oxo-hexanoyl-ACPNADP+ oxidoreductase, EC 1.1.1.100
   4-methyl-3-oxo-hexanoyl-ACP + H+ + NADPH <-> 4-methyl-3-hydroxy-hexanoyl-ACP + NADP+  (cytosol)
   Genes: CA2_RS01040 or CA2_RS00425 or CA2_RS03145 or CA2_RS01590 or CA2_RS15930 or CA2_RS05545
   MetaNetX MNXR27634

29. 4-methyl-3-hydroxy-hexanoyl-ACP hydro-lyase, EC 4.2.1.59
   4-methyl-3-hydroxy-hexanoyl-ACP -> 4-methyl-trans-hex-2-enoyl-ACP + H2O  (cytosol)
   MetaNetX MNXR27635

30. 4-methyl-trans-hex-2-enoyl-ACPNAD+ oxidoreductase (A-specific), EC 1.3.1.9
   4-methyl-trans-hex-2-enoyl-ACP + H+ + NADH -> 4-methyl-hexanoyl-ACP + NAD+  (cytosol)
   Genes: CA2_RS13825 or CA2_RS13600
   MetaNetX MNXR27707

31. 4-methyl-hexanoyl-ACPmalonyl-[acyl-carrier-protein] C-acyltransferase (decarboxylating), EC 2.3.1.41
   4-methyl-hexanoyl-ACP + H+ + Malonyl-[acyl-carrier protein] -> 6-methyl-3-oxo-octanoyl-ACP + acyl carrier protein + CO2  (cytosol)
   Genes: (CA2_RS07520 or CA2_RS00435) and CA2_RS00415
   MetaNetX MNXR47555

32. 6-methyl-3-oxo-octanoyl-ACPNADP+ oxidoreductase, EC 1.1.1.100
   6-methyl-3-oxo-octanoyl-ACP + H+ + NADPH <-> 6-methyl-3-hydroxy-octanoyl-ACP + NADP+  (cytosol)
   Genes: CA2_RS01040 or CA2_RS00425 or CA2_RS01590 or CA2_RS03145 or CA2_RS15930 or CA2_RS05545
   MetaNetX MNXR27638

33. 6-methyl-3-hydroxy-octanoyl-ACP hydro-lyase, EC 4.2.1.59
   6-methyl-3-hydroxy-octanoyl-ACP -> 6-methyl-trans-oct-2-enoyl-ACP + H2O  (cytosol)
   MetaNetX MNXR27639

34. 6-methyl-trans-oct-2-enoyl-ACPNAD+ oxidoreductase (A-specific), EC 1.3.1.9
   6-methyl-trans-oct-2-enoyl-ACP + H+ + NADH -> 6-methyl-octanoyl-ACP + NAD+  (cytosol)
   Genes: CA2_RS13825 or CA2_RS13600
   MetaNetX MNXR27708

35. 6-methyl-octanoyl-ACPmalonyl-[acyl-carrier-protein] C-acyltransferase (decarboxylating), EC 2.3.1.41
   6-methyl-octanoyl-ACP + H+ + Malonyl-[acyl-carrier protein] -> 8-methyl-3-oxo-decanoyl-ACP + acyl carrier protein + CO2  (cytosol)
   Genes: CA2_RS00415 and (CA2_RS00435 or CA2_RS07520)
   MetaNetX MNXR47556

36. 8-methyl-3-oxo-decanoyl-ACPNADP+ oxidoreductase, EC 1.1.1.100
   8-methyl-3-oxo-decanoyl-ACP + H+ + NADPH <-> 8-methyl-3-hydroxy-decanoyl-ACP + NADP+  (cytosol)
   Genes: CA2_RS01040 or CA2_RS01590 or CA2_RS00425 or CA2_RS15930 or CA2_RS03145 or CA2_RS05545
   MetaNetX MNXR27642

37. 8-methyl-3-hydroxy-decanoyl-ACP hydro-lyase, EC 4.2.1.59
   8-methyl-3-hydroxy-decanoyl-ACP -> 8-methyl-trans-dec-2-enoyl-ACP + H2O  (cytosol)
   MetaNetX MNXR27643

38. 8-methyl-trans-dec-2-enoyl-ACPNAD+ oxidoreductase (A-specific), EC 1.3.1.9
   8-methyl-trans-dec-2-enoyl-ACP + H+ + NADH -> 8-methyl-decanoyl-ACP + NAD+  (cytosol)
   Genes: CA2_RS13825 or CA2_RS13600
   MetaNetX MNXR27709

39. 8-methyl-decanoyl-ACPmalonyl-[acyl-carrier-protein] C-acyltransferase (decarboxylating), EC 2.3.1.41
   8-methyl-decanoyl-ACP + H+ + Malonyl-[acyl-carrier protein] -> 10-methyl-3-oxo-dodecanoyl-ACP + acyl carrier protein + CO2  (cytosol)
   Genes: CA2_RS00415 and (CA2_RS07520 or CA2_RS00435)
   MetaNetX MNXR47557

40. 10-methyl-3-oxo-dodecanoyl-ACPNADP+ oxidoreductase, EC 1.1.1.100
   10-methyl-3-oxo-dodecanoyl-ACP + H+ + NADPH <-> 10-methyl-3-hydroxy-dodecanoyl-ACP + NADP+  (cytosol)
   Genes: CA2_RS05545 or CA2_RS00425 or CA2_RS01040 or CA2_RS15930 or CA2_RS01590 or CA2_RS03145
   MetaNetX MNXR27646

41. 10-methyl-3-hydroxy-dodecanoyl-ACP hydro-lyase, EC 4.2.1.59
   10-methyl-3-hydroxy-dodecanoyl-ACP -> 10-methyl-trans-dodec-2-enoyl-ACP + H2O  (cytosol)
   MetaNetX MNXR27647

42. 10-methyl-trans-dodec-2-enoyl-ACPNAD+ oxidoreductase (A-specific), EC 1.3.1.9
   10-methyl-trans-dodec-2-enoyl-ACP + H+ + NADH -> 10-methyl-dodecanoyl-ACP + NAD+  (cytosol)
   Genes: CA2_RS13825 or CA2_RS13600
   MetaNetX MNXR27710

43. 10-methyl-dodecanoyl-ACPmalonyl-[acyl-carrier-protein] C-acyltransferase (decarboxylating), EC 2.3.1.41
   10-methyl-dodecanoyl-ACP + H+ + Malonyl-[acyl-carrier protein] -> 12-methyl-3-oxo-tetra-decanoyl-ACP + acyl carrier protein + CO2  (cytosol)
   Genes: CA2_RS00415 and (CA2_RS00435 or CA2_RS07520)
   MetaNetX MNXR47558

44. 12-methyl-3-oxo-tetra-decanoyl-ACPNADP+ oxidoreductase, EC 1.1.1.100
   12-methyl-3-oxo-tetra-decanoyl-ACP + H+ + NADPH <-> 12-methyl-3-hydroxy-tetra-decanoyl-ACP + NADP+  (cytosol)
   Genes: CA2_RS00425 or CA2_RS01040 or CA2_RS01590 or CA2_RS03145 or CA2_RS15930 or CA2_RS05545
   MetaNetX MNXR27650

45. 12-methyl-3-hydroxy-tetra-decanoyl-ACP hydro-lyase, EC 4.2.1.59
   12-methyl-3-hydroxy-tetra-decanoyl-ACP -> 12-methyl-trans-tetra-dec-2-enoyl-ACP + H2O  (cytosol)
   MetaNetX MNXR27651

46. 12-methyl-trans-tetra-dec-2-enoyl-ACPNAD+ oxidoreductase (A-specific), EC 1.3.1.9
   12-methyl-trans-tetra-dec-2-enoyl-ACP + H+ + NADH -> 12-methyl-tetra-decanoyl-ACP + NAD+  (cytosol)
   Genes: CA2_RS13600 or CA2_RS13825
   MetaNetX MNXR27711

47. 12-methyl-tetra-decanoyl-ACPmalonyl-[acyl-carrier-protein] C-acyltransferase (decarboxylating), EC 2.3.1.41
   12-methyl-tetra-decanoyl-ACP + H+ + Malonyl-[acyl-carrier protein] -> 14-methyl-3-oxo-hexa-decanoyl-ACP + acyl carrier protein + CO2  (cytosol)
   Genes: CA2_RS00415 and (CA2_RS00435 or CA2_RS07520)
   MetaNetX MNXR47559

48. 14-methyl-3-oxo-hexa-decanoyl-ACPNADP+ oxidoreductase, EC 1.1.1.100
   14-methyl-3-oxo-hexa-decanoyl-ACP + H+ + NADPH <-> 14-methyl-3-hydroxy-hexa-decanoyl-ACP + NADP+  (cytosol)
   Genes: CA2_RS01040 or CA2_RS00425 or CA2_RS15930 or CA2_RS01590 or CA2_RS03145 or CA2_RS05545
   MetaNetX MNXR27654

49. 14-methyl-3-hydroxy-hexa-decanoyl-ACP hydro-lyase, EC 4.2.1.59
   14-methyl-3-hydroxy-hexa-decanoyl-ACP -> 14-methyl-trans-hexa-dec-2-enoyl-ACP + H2O  (cytosol)
   MetaNetX MNXR27655

50. 14-methyl-trans-hexa-dec-2-enoyl-ACPNAD+ oxidoreductase (A-specific), EC 1.3.1.9
   14-methyl-trans-hexa-dec-2-enoyl-ACP + H+ + NADH -> 14-methyl-hexa-decanoyl-ACP + NAD+  (cytosol)
   Genes: CA2_RS13600 or CA2_RS13825
   MetaNetX MNXR27712

51. 10-methyl-trans-undec-2-enoyl-ACPNAD+ oxidoreductase (A-specific), EC 1.3.1.9
   10-methyl-trans-undec-2-enoyl-ACP + H+ + NADH -> 10-methyl-undecanoyl-ACP + NAD+  (cytosol)
   Genes: CA2_RS13825 or CA2_RS13600
   MetaNetX MNXR27722

52. 10-methyl-undecanoyl-ACPmalonyl-[acyl-carrier-protein] C-acyltransferase (decarboxylating), EC 2.3.1.41
   10-methyl-undecanoyl-ACP + H+ + Malonyl-[acyl-carrier protein] -> 12-methyl-3-oxo-tridecanoyl-ACP + acyl carrier protein + CO2  (cytosol)
   Genes: CA2_RS00415 and (CA2_RS00435 or CA2_RS07520)
   MetaNetX MNXR47572

53. 12-methyl-3-oxo-tridecanoyl-ACPNADP+ oxidoreductase, EC 1.1.1.100
   12-methyl-3-oxo-tridecanoyl-ACP + H+ + NADPH <-> 12-methyl-3-hydroxy-tridecanoyl-ACP + NADP+  (cytosol)
   Genes: CA2_RS05545 or CA2_RS00425 or CA2_RS01040 or CA2_RS03145 or CA2_RS01590 or CA2_RS15930
   MetaNetX MNXR27700

54. 12-methyl-trans-tridec-2-enoyl-ACPNAD+ oxidoreductase (A-specific), EC 1.3.1.9
   12-methyl-trans-tridec-2-enoyl-ACP + H+ + NADH -> 12-methyl-tridecanoyl-ACP + NAD+  (cytosol)
   Genes: CA2_RS13825 or CA2_RS13600
   MetaNetX MNXR27723

55. 12-methyl-tridecanoyl-ACPmalonyl-[acyl-carrier-protein] C-acyltransferase (decarboxylating), EC 2.3.1.41
   12-methyl-tridecanoyl-ACP + H+ + Malonyl-[acyl-carrier protein] -> 14-methyl-3-oxo-pentadecanoyl-ACP + acyl carrier protein + CO2  (cytosol)
   Genes: (CA2_RS07520 or CA2_RS00435) and CA2_RS00415
   MetaNetX MNXR47573

56. 14-methyl-3-oxo-pentadecanoyl-ACPNADP+ oxidoreductase, EC 1.1.1.100
   14-methyl-3-oxo-pentadecanoyl-ACP + H+ + NADPH <-> 14-methyl-3-hydroxy-pentadecanoyl-ACP + NADP+  (cytosol)
   Genes: CA2_RS05545 or CA2_RS00425 or CA2_RS01040 or CA2_RS15930 or CA2_RS01590 or CA2_RS03145
   MetaNetX MNXR27704

57. 14-methyl-trans-pentadec-2-enoyl-ACPNAD+ oxidoreductase (A-specific), EC 1.3.1.9
   14-methyl-trans-pentadec-2-enoyl-ACP + H+ + NADH -> 14-methyl-pentadecanoyl-ACP + NAD+  (cytosol)
   Genes: CA2_RS13825 or CA2_RS13600
   MetaNetX MNXR27724

58. 4-methyl-trans-pent-2-enoyl-ACPNAD+ oxidoreductase (A-specific), EC 1.3.1.9
   4-methyl-trans-pent-2-enoyl-ACP + H+ + NADH -> 4-methyl-pentanoyl-ACP + NAD+  (cytosol)
   Genes: CA2_RS13825 or CA2_RS13600
   MetaNetX MNXR27719

59. 4-methyl-pentanoyl-ACPmalonyl-[acyl-carrier-protein] C-acyltransferase (decarboxylating), EC 2.3.1.41
   4-methyl-pentanoyl-ACP + H+ + Malonyl-[acyl-carrier protein] -> 6-methyl-3-oxo-heptanoyl-ACP + acyl carrier protein + CO2  (cytosol)
   Genes: (CA2_RS07520 or CA2_RS00435) and CA2_RS00415
   MetaNetX MNXR47569

60. 6-methyl-3-oxo-heptanoyl-ACPNADP+ oxidoreductase, EC 1.1.1.100
   6-methyl-3-oxo-heptanoyl-ACP + H+ + NADPH <-> 6-methyl-3-hydroxy-heptanoyl-ACP + NADP+  (cytosol)
   Genes: CA2_RS05545 or CA2_RS00425 or CA2_RS01040 or CA2_RS15930 or CA2_RS01590 or CA2_RS03145
   MetaNetX MNXR27688

61. 6-methyl-trans-hept-2-enoyl-ACPNAD+ oxidoreductase (A-specific), EC 1.3.1.9
   6-methyl-trans-hept-2-enoyl-ACP + H+ + NADH -> 6-methyl-heptanoyl-ACP + NAD+  (cytosol)
   Genes: CA2_RS13825 or CA2_RS13600
   MetaNetX MNXR27720

62. 6-methyl-heptanoyl-ACPmalonyl-[acyl-carrier-protein] C-acyltransferase (decarboxylating), EC 2.3.1.41
   6-methyl-heptanoyl-ACP + H+ + Malonyl-[acyl-carrier protein] -> 8-methyl-3-oxo-nonanoyl-ACP + acyl carrier protein + CO2  (cytosol)
   Genes: CA2_RS00415 and (CA2_RS07520 or CA2_RS00435)
   MetaNetX MNXR47570

63. 8-methyl-3-oxo-nonanoyl-ACPNADP+ oxidoreductase, EC 1.1.1.100
   8-methyl-3-oxo-nonanoyl-ACP + H+ + NADPH <-> 8-methyl-3-hydroxy-nonanoyl-ACP + NADP+  (cytosol)
   Genes: CA2_RS05545 or CA2_RS00425 or CA2_RS01040 or CA2_RS01590 or CA2_RS03145 or CA2_RS15930
   MetaNetX MNXR27692

64. 8-methyl-trans-non-2-enoyl-ACPNAD+ oxidoreductase (A-specific), EC 1.3.1.9
   8-methyl-trans-non-2-enoyl-ACP + H+ + NADH -> 8-methyl-nonanoyl-ACP + NAD+  (cytosol)
   Genes: CA2_RS13600 or CA2_RS13825
   MetaNetX MNXR27721

65. 8-methyl-nonanoyl-ACPmalonyl-[acyl-carrier-protein] C-acyltransferase (decarboxylating), EC 2.3.1.41
   8-methyl-nonanoyl-ACP + H+ + Malonyl-[acyl-carrier protein] -> 10-methyl-3-oxo-undecanoyl-ACP + acyl carrier protein + CO2  (cytosol)
   Genes: CA2_RS00415 and (CA2_RS07520 or CA2_RS00435)
   MetaNetX MNXR47571

66. 10-methyl-3-oxo-undecanoyl-ACPNADP+ oxidoreductase, EC 1.1.1.100
   10-methyl-3-oxo-undecanoyl-ACP + H+ + NADPH <-> 10-methyl-3-hydroxy-undecanoyl-ACP + NADP+  (cytosol)
   Genes: CA2_RS05545 or CA2_RS01040 or CA2_RS00425 or CA2_RS01590 or CA2_RS15930 or CA2_RS03145
   MetaNetX MNXR27696

67. 3-hydroxyacyl-CoA dehydratase (3-hydroxyisobutyryl-CoA), EC 4.2.1.17
   2-Methylprop-2-enoyl-CoA + H2O -> (S)-3-Hydroxyisobutyryl-CoA  (cytosol)
   Genes: CA2_RS13690 or CA2_RS05280 or CA2_RS13305 or CA2_RS13325 or CA2_RS13200 or CA2_RS13180 or CA2_RS06005 or CA2_RS15295 or CA2_RS04055 or CA2_RS12760
   MetaNetX MNXR32870

68. 2-Methylprop-2-enoyl-CoA (2-Methylbut-2-enoyl-CoA), EC 4.2.1.17
   2-methylcrotonoyl-CoA(4-) + H2O <-> (2S,3S)-3-hydroxy-2-methylbutanoyl-CoA(4-)  (cytosol)
   Genes: CA2_RS06005 or CA2_RS15295 or CA2_RS04055 or CA2_RS12760 or CA2_RS13690 or CA2_RS05280 or CA2_RS13305 or CA2_RS13325 or CA2_RS13200 or CA2_RS13180
   MetaNetX MNXR1873

69. 3-hydroxyacyl-CoA dehydrogenase (2-Methylacetoacetyl-CoA), EC 1.1.1.35
   (2S,3S)-3-hydroxy-2-methylbutanoyl-CoA(4-) + NAD+ <-> 2-methylacetoacetyl-CoA(4-) + H+ + NADH  (cytosol)
   Genes: (CA2_RS04055 or CA2_RS11765 or CA2_RS13305 or CA2_RS13180) and unknown gene
   MetaNetX MNXR2909

70. Fatty-Acid- Coenzyme A Ligase (Tetradecanoate), EC 6.2.1.3
   ATP + CoA + tetradecanoate (n-C14:0) -> AMP + Diphosphate + Tetradecanoyl-CoA (n-C14:0CoA)  (cytosol)
   Genes: CA2_RS15575 or CA2_RS13015 or CA2_RS03795 or CA2_RS05530 or CA2_RS10370

71. C160 Fatty Acid Activation, EC 6.2.1.3
   ATP + CoA + Hexadecanoate (n-C16:0) -> AMP + Palmitoyl-CoA (n-C16:0CoA) + Diphosphate  (cytosol)
   Genes: CA2_RS15575 or CA2_RS13015 or CA2_RS03795 or CA2_RS05530 or CA2_RS10370

72. Fatty-Acid- Coenzyme A Ligase (Hexadecenoate)
   ATP + CoA + Hexadecenoate (n-C16:1) <-> AMP + Hexadecenoyl-CoA (n-C16:1CoA) + Diphosphate  (cytosol)
   Genes: CA2_RS13015 or CA2_RS03795 or CA2_RS15575 or CA2_RS10370 or CA2_RS05530
   MetaNetX MNXR99156

73. C180 Fatty Acid Activation, EC 6.2.1.3
   ATP + CoA + octadecanoate (n-C18:0) -> AMP + Diphosphate + Stearoyl-CoA (n-C18:0CoA)  (cytosol)
   Genes: CA2_RS05530 or CA2_RS10370 or CA2_RS15575 or CA2_RS13015 or CA2_RS03795

74. C181 Fatty Acid Activation, EC 6.2.1.3
   ATP + CoA + octadecenoate (n-C18:1) -> AMP + Octadecenoyl-CoA (n-C18:1CoA) + Diphosphate  (cytosol)
   Genes: CA2_RS05530 or CA2_RS10370 or CA2_RS15575 or CA2_RS03795 or CA2_RS13015

75. fatty-acid--CoA ligase (ANTEISO15), EC 6.2.1.3
   ATP + CoA + Fatty acid (Anteiso-C15:0) <-> fa4coa,Anteiso-C15:0 CoA Anteisopentadecanoyl-CoA + AMP + Diphosphate  (cytosol)
   Genes: CA2_RS10370 or CA2_RS05530 or CA2_RS13015 or CA2_RS03795 or CA2_RS15575
   MetaNetX MNXR27602

76. fatty-acid--CoA ligase (ANTEISO17), EC 6.2.1.3
   ATP + CoA + Fatty acid (Anteiso-C17:0) <-> fa12coa,Anteiso-C17:0 CoA Anteisoheptadecanoyl-CoA + AMP + Diphosphate  (cytosol)
   Genes: CA2_RS03795 or CA2_RS13015 or CA2_RS15575 or CA2_RS10370 or CA2_RS05530
   MetaNetX MNXR27605

77. fatty-acid--CoA ligase (ISO14), EC 6.2.1.3
   ATP + CoA + Fatty acid (Iso-C14:0) <-> AMP + fa1coa,Iso-C14:0 CoA Isotetradecanoyl-CoA + Diphosphate  (cytosol)
   Genes: CA2_RS03795 or CA2_RS13015 or CA2_RS15575 or CA2_RS10370 or CA2_RS05530
   MetaNetX MNXR27601

78. fatty-acid--CoA ligase (ISO15), EC 6.2.1.3
   ATP + CoA + Fatty acid (Iso-C15:0) <-> AMP + fa3coa,Iso-C15:0 CoA Isopentadecanoyl-CoA + Diphosphate  (cytosol)
   Genes: CA2_RS03795 or CA2_RS13015 or CA2_RS15575 or CA2_RS10370 or CA2_RS05530
   MetaNetX MNXR27603

79. fatty-acid--CoA ligase (ISO16), EC 6.2.1.3
   ATP + CoA + Fatty acid (iso-C16:0) <-> AMP + fa6coa,Iso-C16:0 CoA Isohexadecanoyl-CoA + Diphosphate  (cytosol)
   Genes: CA2_RS03795 or CA2_RS13015 or CA2_RS15575 or CA2_RS10370 or CA2_RS05530
   MetaNetX MNXR27604

80. fatty-acid--CoA ligase (ISO17), EC 6.2.1.3
   ATP + CoA + Fatty acid (Iso-C17:0) <-> AMP + fa11coa, Iso-C17:0 CoA Isoheptadecanoyl-CoA + Diphosphate  (cytosol)
   Genes: CA2_RS15575 or CA2_RS03795 or CA2_RS13015 or CA2_RS05530 or CA2_RS10370
   MetaNetX MNXR27606

81. 3-hydroxyacyl-CoA dehydrogenase (acetoacetyl-CoA), EC 1.1.1.35
   Acetoacetyl-CoA + H+ + NADH <-> (S)-3-hydroxybutanoyl-CoA(4-) + NAD+  (cytosol)
   Genes: unknown gene and (CA2_RS04055 or CA2_RS11765 or CA2_RS13180 or CA2_RS13305)
   MetaNetX MNXR2899

82. 3-hydroxyacyl-CoA dehydratase (3-hydroxybutanoyl-CoA), EC 4.2.1.17
   (S)-3-hydroxybutanoyl-CoA(4-) <-> crotonoyl-CoA(4-) + H2O  (cytosol)
   Genes: CA2_RS13305 or CA2_RS05280 or CA2_RS13690 or CA2_RS13180 or CA2_RS13325 or CA2_RS13200 or CA2_RS04055 or CA2_RS12760 or CA2_RS15295 or CA2_RS06005
   MetaNetX MNXR1863

83. 3-hydroxyacyl-CoA dehydrogenase (3-oxohexanoyl-CoA), EC 1.1.1.35
   3-Oxohexanoyl-CoA + H+ + NADH <-> (S)-3-Hydroxyhexanoyl-CoA + NAD+  (cytosol)
   Genes: unknown gene and (CA2_RS13305 or CA2_RS13180 or CA2_RS11765 or CA2_RS04055)
   MetaNetX MNXR2901

84. 3-hydroxyacyl-CoA dehydrogenase (3-oxooctanoyl-CoA), EC 1.1.1.35
   3-Oxooctanoyl-CoA + H+ + NADH <-> (S)-3-Hydroxyoctanoyl-CoA + NAD+  (cytosol)
   Genes: (CA2_RS13305 or CA2_RS13180 or CA2_RS04055 or CA2_RS11765) and unknown gene
   MetaNetX MNXR2902

85. 3-hydroxyacyl-CoA dehydratase (3-hydroxyoctanoyl-CoA), EC 4.2.1.17
   (S)-3-Hydroxyoctanoyl-CoA <-> H2O + trans-Oct-2-enoyl-CoA  (cytosol)
   Genes: CA2_RS13200 or CA2_RS13325 or CA2_RS13180 or CA2_RS13690 or CA2_RS05280 or CA2_RS13305 or CA2_RS06005 or CA2_RS15295 or CA2_RS12760 or CA2_RS04055
   MetaNetX MNXR1867

86. 3-hydroxyacyl-CoA dehydrogenase (3-oxodecanoyl-CoA), EC 1.1.1.35
   3-Oxodecanoyl-CoA + H+ + NADH <-> (S)-3-Hydroxydecanoyl-CoA + NAD+  (cytosol)
   Genes: (CA2_RS04055 or CA2_RS11765 or CA2_RS13305 or CA2_RS13180) and unknown gene
   MetaNetX MNXR2903

87. 3-hydroxyacyl-CoA dehydratase (3-hydroxydecanoyl-CoA), EC 4.2.1.17
   (S)-3-Hydroxydecanoyl-CoA <-> trans-Dec-2-enoyl-CoA + H2O  (cytosol)
   Genes: CA2_RS15295 or CA2_RS06005 or CA2_RS04055 or CA2_RS12760 or CA2_RS13305 or CA2_RS05280 or CA2_RS13690 or CA2_RS13180 or CA2_RS13325 or CA2_RS13200
   MetaNetX MNXR1868

88. 3-hydroxyacyl-CoA dehydrogenase (3-oxododecanoyl-CoA), EC 1.1.1.35
   3-Oxododecanoyl-CoA + H+ + NADH <-> (S)-3-Hydroxydodecanoyl-CoA + NAD+  (cytosol)
   Genes: (CA2_RS11765 or CA2_RS04055 or CA2_RS13305 or CA2_RS13180) and unknown gene
   MetaNetX MNXR2904

89. 3-hydroxyacyl-CoA dehydratase (3-hydroxydodecanoyl-CoA), EC 4.2.1.17
   (S)-3-Hydroxydodecanoyl-CoA <-> trans-Dodec-2-enoyl-CoA + H2O  (cytosol)
   Genes: CA2_RS13180 or CA2_RS13325 or CA2_RS13200 or CA2_RS13305 or CA2_RS05280 or CA2_RS13690 or CA2_RS12760 or CA2_RS04055 or CA2_RS15295 or CA2_RS06005
   MetaNetX MNXR1869

90. 3-hydroxyacyl-CoA dehydrogenase (3-oxotetradecanoyl-CoA), EC 1.1.1.35
   3-Oxotetradecanoyl-CoA + H+ + NADH <-> (S)-3-Hydroxytetradecanoyl-CoA + NAD+  (cytosol)
   Genes: unknown gene and (CA2_RS11765 or CA2_RS04055 or CA2_RS13305 or CA2_RS13180)
   MetaNetX MNXR2905

91. 3-hydroxyacyl-CoA dehydratase (3-hydroxytetradecanoyl-CoA), EC 4.2.1.17
   (S)-3-Hydroxytetradecanoyl-CoA <-> H2O + trans-Tetradec-2-enoyl-CoA  (cytosol)
   Genes: CA2_RS06005 or CA2_RS15295 or CA2_RS04055 or CA2_RS12760 or CA2_RS05280 or CA2_RS13690 or CA2_RS13305 or CA2_RS13200 or CA2_RS13325 or CA2_RS13180
   MetaNetX MNXR1870

92. 3-hydroxyacyl-CoA dehydrogenase (3-oxohexadecanoyl-CoA), EC 1.1.1.35
   3-oxopalmitoyl-CoA(4-) + H+ + NADH <-> (S)-3-Hydroxyhexadecanoyl-CoA + NAD+  (cytosol)
   Genes: (CA2_RS13180 or CA2_RS13305 or CA2_RS04055 or CA2_RS11765) and unknown gene
   MetaNetX MNXR2906

93. 3-hydroxyacyl-CoA dehydratase (3-hydroxyhexadecanoyl-CoA), EC 4.2.1.17
   (S)-3-Hydroxyhexadecanoyl-CoA <-> H2O + trans-Hexadec-2-enoyl-CoA  (cytosol)
   Genes: CA2_RS13305 or CA2_RS13690 or CA2_RS05280 or CA2_RS13180 or CA2_RS13325 or CA2_RS13200 or CA2_RS15295 or CA2_RS06005 or CA2_RS04055 or CA2_RS12760
   MetaNetX MNXR1871

94. 3-hydroxyadipyl-CoA dehydrogenase (NADH), EC 1.1.1.35
   (3S)-3-Hydroxyadipyl-CoA + NAD+ -> H+ + NADH + 3-Oxoadipyl-CoA  (cytosol)
   Genes: unknown gene and (CA2_RS04055 or CA2_RS11765 or CA2_RS13305 or CA2_RS13180)
   MetaNetX MNXR60328

95. beta-ketoacyl-ACP synthase, EC 2.3.1.41
   Acetyl-ACP + H+ + Malonyl-[acyl-carrier protein] -> acyl carrier protein + Acetoacetyl-ACP + CO2  (cytosol)
   Genes: (CA2_RS00415 and (CA2_RS00435 or CA2_RS07520)) or CA2_RS12985
   MetaNetX MNXR83172

96. 3-oxoacyl-[acyl-carrier-protein] reductase (n-C4:0), EC 1.1.1.100
   Acetoacetyl-ACP + H+ + NADPH <-> (3R)-3-Hydroxyacyl-[acyl-carrier protein] + NADP+  (cytosol)
   Genes: CA2_RS05545 or CA2_RS15930 or CA2_RS01040 or CA2_RS00425 or CA2_RS01590 or CA2_RS03145
   MetaNetX MNXR74285

97. 3-hydroxyacyl-[acyl-carrier-protein] dehydratase (n-C4:0), EC 4.2.1.59
   (3R)-3-Hydroxyacyl-[acyl-carrier protein] -> But-2-enoyl-[acyl-carrier protein] + H2O  (cytosol)
   MetaNetX MNXR71008

98. enoyl-[acyl-carrier-protein] reductase (NADH) (n-C4:0), EC 1.3.1.9
   But-2-enoyl-[acyl-carrier protein] + H+ + NADH -> Butyryl-ACP (n-C4:0ACP) + NAD+  (cytosol)
   Genes: CA2_RS13600 or CA2_RS13825

99. 3-oxoacyl-[acyl-carrier-protein] synthase (n-C6:0), EC 2.3.1.41
   Butyryl-ACP (n-C4:0ACP) + H+ + Malonyl-[acyl-carrier protein] -> 3-Oxohexanoyl-[acyl-carrier protein] + acyl carrier protein + CO2  (cytosol)
   Genes: ((CA2_RS00435 or CA2_RS07520) and CA2_RS00415) or CA2_RS12985
   MetaNetX MNXR81385

100. 3-oxoacyl-[acyl-carrier-protein] reductase (n-C6:0), EC 1.1.1.100
   3-Oxohexanoyl-[acyl-carrier protein] + H+ + NADPH <-> (R)-3-Hydroxyhexanoyl-[acyl-carrier protein] + NADP+  (cytosol)
   Genes: CA2_RS01040 or CA2_RS00425 or CA2_RS01590 or CA2_RS03145 or CA2_RS15930 or CA2_RS05545
   MetaNetX MNXR68190

101. 3-hydroxyacyl-[acyl-carrier-protein] dehydratase (n-C6:0), EC 4.2.1.59
   (R)-3-Hydroxyhexanoyl-[acyl-carrier protein] -> H2O + trans-Hex-2-enoyl-[acyl-carrier protein]  (cytosol)
   MetaNetX MNXR68177

102. enoyl-[acyl-carrier-protein] reductase (NADH) (n-C6:0), EC 1.3.1.9
   H+ + NADH + trans-Hex-2-enoyl-[acyl-carrier protein] -> Hexanoyl-ACP (n-C6:0ACP) + NAD+  (cytosol)
   Genes: CA2_RS13825 or CA2_RS13600
   MetaNetX MNXR68780

103. 3-oxoacyl-[acyl-carrier-protein] synthase (n-C8:0), EC 2.3.1.41
   H+ + Hexanoyl-ACP (n-C6:0ACP) + Malonyl-[acyl-carrier protein] -> 3-Oxooctanoyl-[acyl-carrier protein] + acyl carrier protein + CO2  (cytosol)
   Genes: ((CA2_RS00435 or CA2_RS07520) and CA2_RS00415) or CA2_RS12985
   MetaNetX MNXR81386

104. 3-oxoacyl-[acyl-carrier-protein] reductase (n-C8:0), EC 1.1.1.100
   3-Oxooctanoyl-[acyl-carrier protein] + H+ + NADPH <-> (R)-3-Hydroxyoctanoyl-[acyl-carrier protein] + NADP+  (cytosol)
   Genes: CA2_RS15930 or CA2_RS01040 or CA2_RS00425 or CA2_RS01590 or CA2_RS03145 or CA2_RS05545
   MetaNetX MNXR68191

105. 3-hydroxyacyl-[acyl-carrier-protein] dehydratase (n-C8:0), EC 4.2.1.59
   (R)-3-Hydroxyoctanoyl-[acyl-carrier protein] -> H2O + trans-Oct-2-enoyl-[acyl-carrier protein]  (cytosol)
   MetaNetX MNXR68178

106. enoyl-[acyl-carrier-protein] reductase (NADH) (n-C8:0), EC 1.3.1.9
   H+ + NADH + trans-Oct-2-enoyl-[acyl-carrier protein] -> NAD+ + Octanoyl-ACP (n-C8:0ACP)  (cytosol)
   Genes: CA2_RS13825 or CA2_RS13600
   MetaNetX MNXR68782

107. 3-oxoacyl-[acyl-carrier-protein] synthase (n-C10:0), EC 2.3.1.41
   H+ + Malonyl-[acyl-carrier protein] + Octanoyl-ACP (n-C8:0ACP) -> 3-Oxodecanoyl-[acyl-carrier protein] + acyl carrier protein + CO2  (cytosol)
   Genes: ((CA2_RS07520 or CA2_RS00435) and CA2_RS00415) or CA2_RS12985
   MetaNetX MNXR81380

108. 3-oxoacyl-[acyl-carrier-protein] reductase (n-C10:0), EC 1.1.1.100
   3-Oxodecanoyl-[acyl-carrier protein] + H+ + NADPH <-> (R)-3-Hydroxydecanoyl-[acyl-carrier protein] + NADP+  (cytosol)
   Genes: CA2_RS01040 or CA2_RS15930 or CA2_RS00425 or CA2_RS01590 or CA2_RS03145 or CA2_RS05545
   MetaNetX MNXR68183

109. 3-hydroxyacyl-[acyl-carrier-protein] dehydratase (n-C10:0), EC 4.2.1.59
   (R)-3-Hydroxydecanoyl-[acyl-carrier protein] -> H2O + trans-Dec-2-enoyl-[acyl-carrier protein]  (cytosol)
   MetaNetX MNXR68167

110. enoyl-[acyl-carrier-protein] reductase (NADH) (n-C10:0), EC 1.3.1.9
   H+ + NADH + trans-Dec-2-enoyl-[acyl-carrier protein] -> Decanoyl-ACP (n-C10:0ACP) + NAD+  (cytosol)
   Genes: CA2_RS13825 or CA2_RS13600
   MetaNetX MNXR68768

111. 3-oxoacyl-[acyl-carrier-protein] synthase (n-C12:0), EC 2.3.1.41
   Decanoyl-ACP (n-C10:0ACP) + H+ + Malonyl-[acyl-carrier protein] -> 3-Oxododecanoyl-[acyl-carrier protein] + acyl carrier protein + CO2  (cytosol)
   Genes: ((CA2_RS07520 or CA2_RS00435) and CA2_RS00415) or CA2_RS12985
   MetaNetX MNXR81381

112. 3-oxoacyl-[acyl-carrier-protein] reductase (n-C12:0), EC 1.1.1.100
   3-Oxododecanoyl-[acyl-carrier protein] + H+ + NADPH <-> (R)-3-Hydroxydodecanoyl-[acyl-carrier protein] + NADP+  (cytosol)
   Genes: CA2_RS01590 or CA2_RS01040 or CA2_RS00425 or CA2_RS03145 or CA2_RS15930 or CA2_RS05545
   MetaNetX MNXR68184

113. 3-hydroxyacyl-[acyl-carrier-protein] dehydratase (n-C12:0), EC 4.2.1.59
   (R)-3-Hydroxydodecanoyl-[acyl-carrier protein] -> H2O + trans-Dodec-2-enoyl-[acyl-carrier protein]  (cytosol)
   MetaNetX MNXR68168

114. enoyl-[acyl-carrier-protein] reductase (NADH) (n-C12:0), EC 1.3.1.9
   H+ + NADH + trans-Dodec-2-enoyl-[acyl-carrier protein] -> Dodecanoyl-ACP (n-C12:0ACP) + NAD+  (cytosol)
   Genes: CA2_RS13825 or CA2_RS13600
   MetaNetX MNXR68770

115. 3-oxoacyl-[acyl-carrier-protein] synthase (n-C14:0), EC 2.3.1.41
   Dodecanoyl-ACP (n-C12:0ACP) + H+ + Malonyl-[acyl-carrier protein] -> 3-Oxotetradecanoyl-[acyl-carrier protein] + acyl carrier protein + CO2  (cytosol)
   Genes: (CA2_RS00415 and (CA2_RS00435 or CA2_RS07520)) or CA2_RS12985
   MetaNetX MNXR81382

116. 3-oxoacyl-[acyl-carrier-protein] reductase (n-C14:0), EC 1.1.1.100
   3-Oxotetradecanoyl-[acyl-carrier protein] + H+ + NADPH <-> (R)-3-Hydroxytetradecanoyl-[acyl-carrier protein] + NADP+  (cytosol)
   Genes: CA2_RS00425 or CA2_RS01040 or CA2_RS01590 or CA2_RS15930 or CA2_RS03145 or CA2_RS05545
   MetaNetX MNXR68185

117. 3-hydroxyacyl-[acyl-carrier-protein] dehydratase (n-C14:0), EC 4.2.1.59
   (R)-3-Hydroxytetradecanoyl-[acyl-carrier protein] -> H2O + trans-Tetradec-2-enoyl-[acyl-carrier protein]  (cytosol)
   MetaNetX MNXR68170

118. enoyl-[acyl-carrier-protein] reductase (NADH) (n-C14:0), EC 1.3.1.9
   H+ + NADH + trans-Tetradec-2-enoyl-[acyl-carrier protein] -> Myristoyl-ACP (n-C14:0ACP) + NAD+  (cytosol)
   Genes: CA2_RS13825 or CA2_RS13600
   MetaNetX MNXR68773

119. 3-oxoacyl-[acyl-carrier-protein] synthase (n-C16:0), EC 2.3.1.41
   H+ + Malonyl-[acyl-carrier protein] + Myristoyl-ACP (n-C14:0ACP) -> 3-Oxohexadecanoyl-[acyl-carrier protein] + acyl carrier protein + CO2  (cytosol)
   Genes: (CA2_RS00415 and (CA2_RS00435 or CA2_RS07520)) or CA2_RS12985
   MetaNetX MNXR81383

120. 3-oxoacyl-[acyl-carrier-protein] reductase (n-C16:0), EC 1.1.1.100
   3-Oxohexadecanoyl-[acyl-carrier protein] + H+ + NADPH <-> R-3-hydroxypalmitoyl-[acyl-carrier protein] + NADP+  (cytosol)
   Genes: CA2_RS01040 or CA2_RS01590 or CA2_RS00425 or CA2_RS15930 or CA2_RS03145 or CA2_RS05545
   MetaNetX MNXR68186

121. 3-hydroxyacyl-[acyl-carrier-protein] dehydratase (n-C16:0), EC 4.2.1.59
   R-3-hydroxypalmitoyl-[acyl-carrier protein] -> H2O + trans-Hexadec-2-enoyl-[acyl-carrier protein]  (cytosol)
   MetaNetX MNXR68172

122. enoyl-[acyl-carrier-protein] reductase (NADH) (n-C16:0), EC 1.3.1.9
   H+ + NADH + trans-Hexadec-2-enoyl-[acyl-carrier protein] -> NAD+ + Palmitoyl-ACP (n-C16:0ACP)  (cytosol)
   Genes: CA2_RS13600 or CA2_RS13825
   MetaNetX MNXR74372

123. 3-oxoacyl-[acyl-carrier-protein] synthase (n-C18:0), EC 2.3.1.41
   H+ + Malonyl-[acyl-carrier protein] + Palmitoyl-ACP (n-C16:0ACP) -> 3-Oxooctadecanoyl-[acyl-carrier protein] + acyl carrier protein + CO2  (cytosol)
   Genes: CA2_RS00415 and (CA2_RS00435 or CA2_RS07520)
   MetaNetX MNXR79893

124. 3-oxoacyl-[acyl-carrier-protein] reductase (n-C18:0), EC 1.1.1.100
   3-Oxooctadecanoyl-[acyl-carrier protein] + H+ + NADPH <-> (R)-3-Hydroxyoctadecanoyl-[acyl-carrier protein] + NADP+  (cytosol)
   Genes: CA2_RS05545 or CA2_RS01040 or CA2_RS15930 or CA2_RS00425 or CA2_RS01590 or CA2_RS03145
   MetaNetX MNXR27735

125. 3-hydroxyacyl-[acyl-carrier-protein] dehydratase (n-C18:0), EC 4.2.1.59
   (R)-3-Hydroxyoctadecanoyl-[acyl-carrier protein] -> H2O + trans-octadec-2-enoyl-[acyl-carrier protein]  (cytosol)
   MetaNetX MNXR27736

126. enoyl-[acyl-carrier-protein] reductase (NADH) (n-C18:0), EC 1.3.1.9
   H+ + NADH + trans-octadec-2-enoyl-[acyl-carrier protein] -> NAD+ + Octadecanoyl-ACP (n-C18:0ACP)  (cytosol)
   Genes: CA2_RS13600 or CA2_RS13825
   MetaNetX MNXR27738

Genes: CA2_RS01040, CA2_RS15930, CA2_RS00425, CA2_RS01590, CA2_RS03145, CA2_RS05545, CA2_RS07520, CA2_RS00435, CA2_RS00415, CA2_RS12985, CA2_RS13825, CA2_RS13600, CA2_RS13305, CA2_RS05280, CA2_RS13690, CA2_RS13180, CA2_RS13325, CA2_RS13200, CA2_RS04055, CA2_RS12760, CA2_RS15295, CA2_RS06005, CA2_RS15575, CA2_RS13015, CA2_RS03795, CA2_RS05530, CA2_RS10370, CA2_RS11765

Subsystem: Fatty acid synthesis